Phospholipid metabolism in Sporobacter termitidis DSM 10068

Class: Lipid metabolism. Proteins placed by automatic annotation (unreviewed entries).

Member: acyl phosphate:glycerol-3-phosphate acyltransferase (EC 2.3.1.275). Genes: plsY (SAMN02745823_01518, A0A1M5X1B5)
  an acyl phosphate + sn-glycerol 3-phosphate = a 1-acyl-sn-glycero-3-phosphate + phosphate [RHEA:34075]
Member: phosphate acyltransferase (EC 2.3.1.274). Genes: plsX (SAMN02745823_00570, A0A1M5UL26)
  a fatty acyl-[ACP] + phosphate = an acyl phosphate + holo-[ACP] [RHEA:42292]
